Protein lipoylation via endogenous pathway in Yoonia vestfoldensis SKA53

Class: Protein modification. Proteins placed by automatic annotation (unreviewed entries).

Sub-pathway: protein N(6)-(lipoyl)lysine from octanoyl-[acyl-carrier-protein]
Step 1 of 2: lipoyl(octanoyl) transferase (EC 2.3.1.181). Genes: lipB (SKA53_06987, A3V830)
  octanoyl-[ACP] + L-lysyl-[protein] = N(6)-octanoyl-L-lysyl-[protein] + holo-[ACP] + H(+) [RHEA:17665]
Step 2 of 2: lipoyl synthase (EC 2.8.1.8). Genes: lipA (SKA53_04913, A3V676)
  [[Fe-S] cluster scaffold protein carrying a second [4Fe-4S](2+) cluster] + N(6)-octanoyl-L-lysyl-[protein] + 2 oxidized [2Fe-2S]-[ferredoxin] + 2 S-adenosyl-L-methionine + 4 H(+) = [[Fe-S] cluster scaffold protein] + N(6)-[(R)-dihydrolipoyl]-L-lysyl-[protein] + 4 Fe(3+) + 2 hydrogen sulfide + 2 5'-deoxyadenosine + 2 L-methionine + 2 reduced [2Fe-2S]-[ferredoxin] [RHEA:16585]
